Pathway: Cyanoamino acid metabolism - Bacillus bombysepticus
KEGG pathway bby00460
Organism: Bacillus bombysepticus (Prokaryotes > Bacteria > Bacilli > Bacillus)
The steps and any description are KEGG's general ones. This genome's genes are matched to them by orthology.
Class: Metabolism > Metabolism of other amino acids

Reactions:
- Formamide => Ammonia. Formamide + H2O <=> Formate + Ammonia (R00524, EC 3.5.1.49). Catalysed by formamidase: amiF (CY96_18775).
- L-Aspartate => L-Asparagine. ATP + L-Aspartate + Ammonia <=> AMP + Diphosphate + L-Asparagine (R00483, EC 6.3.1.1). Catalysed by aspartate--ammonia ligase: CY96_08220.
- L-Asparagine => L-Aspartate. L-Asparagine + H2O <=> L-Aspartate + Ammonia (R00485, EC 3.5.1.1). Catalysed by L-asparaginase: CY96_14385, CY96_06645.
- Glycine <=> L-Serine. 5,10-Methylenetetrahydrofolate + Glycine + H2O <=> Tetrahydrofolate + L-Serine (R00945, EC 2.1.2.1). Catalysed by glycine hydroxymethyltransferase: CY96_25690.
